GDP-L-fucose biosynthesis via de novo pathway in Anoxybacillus ayderensis

Class: Nucleotide-sugar biosynthesis. Proteins placed by automatic annotation (unreviewed entries).

Sub-pathway: GDP-L-fucose from GDP-alpha-D-mannose
Step 2 of 2: GDP-L-fucose synthase (EC 1.1.1.271). Genes: fcl (JV16_02410, A0A0D0HRJ3)
  GDP-beta-L-fucose + NADP(+) = GDP-4-dehydro-alpha-D-rhamnose + NADPH + H(+) [RHEA:18885]
